L-leucine biosynthesis in Acetobacter oeni

Class: Amino-acid biosynthesis. Proteins placed by automatic annotation (unreviewed entries).

Sub-pathway: L-leucine from 3-methyl-2-oxobutanoate
Step 1 of 4: 2-isopropylmalate synthase (EC 2.3.3.13). Genes: leuA (AOE01nite_21040, A0A511XLR0)
  3-methyl-2-oxobutanoate + acetyl-CoA + H2O = (2S)-2-isopropylmalate + CoA + H(+) [RHEA:21524]
Step 2 of 4: 3-isopropylmalate dehydratase (EC 4.2.1.33). Genes: leuC (AOE01nite_23880, A0A511XMJ6), leuD (AOE01nite_23870, A0A511XMJ8)
  (2R,3S)-3-isopropylmalate = (2S)-2-isopropylmalate [RHEA:32287]
Step 3 of 4: 3-isopropylmalate dehydrogenase (EC 1.1.1.85). Genes: leuB (AOE01nite_30810, A0A511XPJ4)
  (2R,3S)-3-isopropylmalate + NAD(+) = 4-methyl-2-oxopentanoate + CO2 + NADH [RHEA:32271]
Step 4 of 4: branched-chain-amino-acid transaminase (EC 2.6.1.42). Genes: ilvE1 (AOE01nite_09690, A0A511XIG8)
  L-leucine + 2-oxoglutarate = 4-methyl-2-oxopentanoate + L-glutamate [RHEA:18321]
  L-isoleucine + 2-oxoglutarate = (S)-3-methyl-2-oxopentanoate + L-glutamate [RHEA:24801]
  L-valine + 2-oxoglutarate = 3-methyl-2-oxobutanoate + L-glutamate [RHEA:24813]
